L-phenylalanine degradation in Spirodela intermedia

Class: Amino-acid degradation. Proteins placed by automatic annotation (unreviewed entries).

Sub-pathway: acetoacetate and fumarate from L-phenylalanine
Step 4 of 6: homogentisate 1,2-dioxygenase (EC 1.13.11.5). Genes: SI8410_15019326 (A0A7I8LH50)
  homogentisate + O2 = 4-maleylacetoacetate + H(+) [RHEA:15449]
Step 6 of 6: fumarylacetoacetase (EC 3.7.1.2). Genes: SI7747_14017225 (A0A7I8JL77)
  4-fumarylacetoacetate + H2O = acetoacetate + fumarate + H(+) [RHEA:10244]
